chlorophyllide a biosynthesis II (anaerobic)

Organism: Yersinia pestis CO92
Source: YPES214092Cyc 21.5 (computationally predicted pathway/genome database)

Identifier: PWY-5531
Pathway class: Chlorophyllide a Biosynthesis
Linked pathways: uroporphyrinogen-III -> tetrapyrrole biosynthesis II (from glycine)
Evidence: computational

Reaction steps:
1. uroporphyrinogen-III + 4 H+ => coproporphyrinogen III + 4 CO2 (EC 4.1.1.37; UROGENDECARBOX-RXN)
   enzyme: uroporphyrinogen decarboxylase, encoded by hemE (YPO3734)
2. coproporphyrinogen III + oxygen + 2 H+ => protoporphyrinogen IX + 2 CO2 + 2 H2O (EC 1.3.3.3; RXN0-1461)
   enzyme: coproporphyrinogen III oxidase, encoded by hemN (YPO0021), hemF (YPO3032), YPO0946, YPO0286
3. protoporphyrinogen IX + 3 oxygen => protoporphyrin IX + 3 hydrogen peroxide (EC 1.3.3.4; PROTOPORGENOXI-RXN)
   enzyme: protoporphyrinogen oxidase, encoded by hemG (YPO3761)
   enzyme: protoheme IX biogenesis protein, encoded by hemY (YPO3852)
4. ATP + protoporphyrin IX + Mg2+ + H2O => 3 H+ + Mg-protoporphyrin + phosphate + ADP (EC 6.6.1.1; RXN1F-20)
   enzyme: magnesium chelatase family protein, encoded by YPO3902
5. S-adenosyl-L-methionine + Mg-protoporphyrin => S-adenosyl-L-homocysteine + magnesium-protoporphyrin IX 13-monomethyl ester (EC 2.1.1.11; RXN-MG-PROTOPORPHYRIN-METHYLESTER-SYN)
   no enzyme is linked to this step in the database
6. magnesium-protoporphyrin IX 13-monomethyl ester + H2O + NADP+ => 131-hydroxy-magnesium-protoporphyrin IX 13-monomethyl ester + NADPH + H+ (EC 1.14.13; RXN-8797)
   no enzyme is linked to this step in the database
7. 131-hydroxy-magnesium-protoporphyrin IX 13-monomethyl ester + NADP+ => 131-oxo-magnesium-protoporphyrin IX 13-monomethyl ester + NADPH + H+ (EC 1.14.13; RXN-8798)
   no enzyme is linked to this step in the database
8. 131-oxo-magnesium-protoporphyrin IX 13-monomethyl ester + NADP+ => 2,4-divinyl protochlorophyllide a + NADPH + 2 H+ (EC 1.14.13; RXN-8799)
   no enzyme is linked to this step in the database
9. 2,4-divinyl protochlorophyllide a + NADPH + H+ => protochlorophyllide a + NADP+ (EC 1.3.1.75; RXN1F-72)
   no enzyme is linked to this step in the database
10. protochlorophyllide a + a reduced ferredoxin [iron-sulfur] cluster + 2 ATP + 2 H2O => chlorophyllide a + an oxidized ferredoxin [iron-sulfur] cluster + 2 ADP + 2 phosphate (EC 1.3.7.7; RXN-11902)
   no enzyme is linked to this step in the database

Genes (8): hemE, hemN, hemF, hemW, hutW, hemG, hemY, YPO_RS20610
